Organism: Populus trichocarpa
Source: MapMan bin assignment (PLAZA 5.0)

Genes assigned to this bin (3):
- LOC7475188 (calcineurin B-like protein 4)
- LOC7475189 (calcineurin B-like protein 4)
- LOC7496399 (calcineurin B-like protein 4)

MapMan bin: External stimuli response > salinity > SOS (Salt Overly Sensitive) signalling pathway > SOS3-SOS2 signalling > calcium-dependent SOS2 activator (SOS3)
Identifier: 26.6.1.1.1
Parent bin: External stimuli response > salinity > SOS (Salt Overly Sensitive) signalling pathway > SOS3-SOS2 signalling
